RNA biosynthesis > RNA polymerase II-dependent transcription > transcription co-activation > SAGA complex > SPT recruitment module > component SPT20/ADA5
Erigeron canadensis, MapMan bin assignment (PLAZA 5.0)

Identifier: 15.3.4.3.3.3
Parent bin: RNA biosynthesis > RNA polymerase II-dependent transcription > transcription co-activation > SAGA complex > SPT recruitment module

Genes assigned to this bin (2):
- ECA234G1749
- ECA247G2654
